Organism: Sorghum bicolor
Source: MapMan bin assignment (PLAZA 5.0)

Genes assigned to this bin (2):
- LOC8067077 (DEAD-box ATP-dependent RNA helicase 12)
- LOC8067078 (DEAD-box ATP-dependent RNA helicase 12)

MapMan bin: RNA processing > RNA surveillance > mRNA deadenylation-dependent decay > mRNA helicase (DHH1/DDX6)
Identifier: 16.4.2.6
Parent bin: RNA processing > RNA surveillance > mRNA deadenylation-dependent decay
